Mmp16
Organism: Mus musculus (translated from human by orthology)
Modification: cleavage
Protein name: Matrix metalloproteinase-16

Substrates and sites (the sources may list a subunit or partner of the modifying enzyme):
Kiss1: Gly120 [HPRD; PMID 12879005]